One subsystem of AGORA2 Vibrio cholerae A1552, a genome-scale metabolic model of Vibrio cholerae A1552, version 2.01: 10 reactions and 11 genes.

- L-alanine + glyoxylate → Glycine + Pyruvate in the cytosol. Alanine glyoxylate aminotransferase (irreversible) (EC 2.6.1.44), encoded by C1H56_RS00770 and C1H56_RS00770. MetaNetX MNXR574.
- L-alanine + H2O + NAD+ ⇌ H+ + NADH + Ammonium + Pyruvate in the cytosol. Alanine dehydrogenase (EC 1.4.1.1), encoded by C1H56_RS08525. MetaNetX MNXR81648.
- L-alanine ⇌ D-alanine in the cytosol. Alanine Racemase (EC 5.1.1.1), encoded by C1H56_RS05330 or C1H56_RS00625. Rhea 20252; KEGG R00401; MetaNetX MNXR95693.
- 2 D-alanine + ATP → ADP + D-Alanyl-D-alanine + H+ + phosphate in the cytosol. D-alanine--D-alanine ligase (EC 6.3.2.4), no gene assigned. MetaNetX MNXR614.
- D-alanine + FAD + H2O → FADH2 + Ammonium + Pyruvate in the cytosol. D-Amino acid dehydrogenase (EC 1.4.99.1), encoded by C1H56_RS02755. MetaNetX MNXR82105.
- L-aspartate + ATP + L-citrulline → AMP + N(omega)-(L-Arginino)succinate + H+ + Diphosphate in the cytosol. Argininosuccinate Synthase (EC 6.3.4.5), encoded by C1H56_RS12160. Rhea 10935; KEGG R01954; MetaNetX MNXR95949.
- N(omega)-(L-Arginino)succinate ⇌ L-arginine + Fumarate in the cytosol. Argininosuccinate Lyase (EC 4.3.2.1), encoded by C1H56_RS12150. Rhea 24023; KEGG R01086; MetaNetX MNXR95948.
- L-aspartate + ATP + L-glutamine + H2O → AMP + L-asparagine + L-glutamate + H+ + Diphosphate in the cytosol. Asparagine Synthase (Glutamine-Hydrolysing) (EC 6.3.5.4), encoded by C1H56_RS03755. Rhea 12231; KEGG R00578; MetaNetX MNXR96059.
- 2-Oxoglutarate + L-aspartate ⇌ L-glutamate + Oxaloacetate in the cytosol. Aspartate Transaminase (EC 2.6.1.1), encoded by C1H56_RS16935 or C1H56_RS05230. Rhea 21827; KEGG R00355; MetaNetX MNXR96079.
- L-aspartate → Fumarate + Ammonium in the cytosol. L-aspartase (EC 4.3.1.1), encoded by C1H56_RS12415. Rhea 16604; KEGG R00490; MetaNetX MNXR96099.

Subsystem: Alanine and aspartate metabolism